DNA damage response > DNA damage sensing and signalling > ATR pathway > 9-1-1 complex recruiting factor (RAD17)
Arabidopsis thaliana, MapMan bin assignment (MapMan store resource 532)

Identifier: 14.1.2.2
Parent bin: DNA damage response > DNA damage sensing and signalling > ATR pathway

Genes assigned to this bin (1):
- ATRAD17 (RADIATION SENSITIVE 17)
